Organism: Glycine max
Source: MapMan bin assignment (MapMan store resource 533)

Subgroup 1 (5):
- GY3 (glycinin G3)
- GY5 (glycinin gy5)
- GY7 (glycinin subunit G7)
- GY2 (glycinin subunit G2)
- GY4 (glycinin G4)

Subgroup 2 (7):
- LOC100779895 (legumin type B)
- LOC100815756
- LOC100782964 (glutelin type-D 1)
- LOC100816293
- LOC100795038 (glutelin type-A 1-like)
- LOC100789420
- LOC100782055 (legumin type B)

MapMan bin: Protein homeostasis > protein storage > seed storage protein activities > 11S globulin family
Identifier: 19.5.1.3
Parent bin: Protein homeostasis > protein storage > seed storage protein activities
Child terms with annotated genes: Protein homeostasis > protein storage > seed storage protein activities > 11S globulin family > globulin seed storage protein (CR) (5); Protein homeostasis > protein storage > seed storage protein activities > 11S globulin family > globulin seed storage protein (7)
